Protein lipoylation via endogenous pathway in Pseudozyma hubeiensis SY62

Class: Protein modification. Proteins placed by automatic annotation (unreviewed entries).

Sub-pathway: protein N(6)-(lipoyl)lysine from octanoyl-[acyl-carrier-protein]
Step 2 of 2: lipoyl synthase (EC 2.8.1.8). Genes: PHSY_000781 (R9NX46)
  [[Fe-S] cluster scaffold protein carrying a second [4Fe-4S](2+) cluster] + N(6)-octanoyl-L-lysyl-[protein] + 2 oxidized [2Fe-2S]-[ferredoxin] + 2 S-adenosyl-L-methionine + 4 H(+) = [[Fe-S] cluster scaffold protein] + N(6)-[(R)-dihydrolipoyl]-L-lysyl-[protein] + 4 Fe(3+) + 2 hydrogen sulfide + 2 5'-deoxyadenosine + 2 L-methionine + 2 reduced [2Fe-2S]-[ferredoxin] [RHEA:16585]

Not placed at a step:
Other members. Genes: PHSY_002862 (R9P267)
